A KEGG organism pathway
Organism: Methylobacterium mesophilicum (Prokaryotes > Bacteria > Alphaproteobacteria > Methylobacterium)
Projected from a reference pathway through KEGG orthologs, so not all of it need apply to this organism.

Reactions:
- alpha-Aminopropiononitrile => Alanine. alpha-Aminopropiononitrile + 2 H2O <=> Alanine + Ammonia (R03542, EC 3.5.5.1). Catalysed by nitrilase: MMSR116_00720, MMSR116_00750.
- gamma-Amino-gamma-cyanobutanoate => Glutamate. gamma-Amino-gamma-cyanobutanoate + 2 H2O <=> Glutamate + Ammonia (R01887, EC 3.5.5.1). Catalysed by nitrilase: MMSR116_00720, MMSR116_00750.
- L-Asparagine => L-Aspartate. L-Asparagine + H2O <=> L-Aspartate + Ammonia (R00485, EC 3.5.1.1). Catalysed by L-asparaginase: MMSR116_09025.
- 3-Cyano-L-alanine => gamma-Glutamyl-beta-cyanoalanine. 3-Cyano-L-alanine + L-Glutamate <=> gamma-Glutamyl-beta-cyanoalanine + H2O (R03970, EC 2.3.2.2). Catalysed by gamma-glutamyltranspeptidase / glutathione hydrolase: ggt (MMSR116_01900), ggt (MMSR116_03405), MMSR116_07345.
- 3-Aminopropiononitrile => gamma-Glutamyl-beta-aminopropiononitrile. 3-Aminopropiononitrile + L-Glutamate <=> gamma-Glutamyl-beta-aminopropiononitrile + H2O (R03971, EC 2.3.2.2). Catalysed by gamma-glutamyltranspeptidase / glutathione hydrolase: ggt, MMSR116_07345.
- Glycine <=> L-Serine. 5,10-Methylenetetrahydrofolate + Glycine + H2O <=> Tetrahydrofolate + L-Serine (R00945, EC 2.1.2.1). Catalysed by glycine hydroxymethyltransferase: MMSR116_24575.

Compounds on the reference map, across all species:
Ammonia; Glycine; L-Aspartate; L-Serine; L-Phenylalanine; L-Tyrosine; L-Cysteine; L-Asparagine; L-Valine; Glutamate; L-Isoleucine; Formamide; Mandelonitrile; Prunasin; Hydrogen cyanide; Alanine; Linamarin; 3-Cyano-L-alanine; Acetone cyanohydrin; N-Hydroxy-L-tyrosine; (E)-2-Methylpropanal oxime; (S)-4-Hydroxymandelonitrile; (E)-4-Hydroxyphenylacetaldoxime; Dhurrin; 3-Aminopropiononitrile; gamma-Glutamyl-beta-cyanoalanine; alpha-Aminopropiononitrile; gamma-Amino-gamma-cyanobutanoate; gamma-Glutamyl-beta-aminopropiononitrile; Amygdalin; Lotaustralin; N,N-Dihydroxy-L-tyrosine; Phenylacetonitrile; (Z)-Phenylacetaldehyde oxime; (2R)-2-Hydroxy-2-methylbutanenitrile; (E)-2-Methylbutanal oxime; N-Hydroxy-L-phenylalanine; (E)-Phenylacetaldoxime; N,N-Dihydroxy-L-phenylalanine; N-Hydroxy-L-isoleucine; N,N-Dihydroxy-L-isoleucine; (Z)-2-Methylbutanal oxime; N-Hydroxy-L-valine; N,N-Dihydroxy-L-valine; (Z)-2-Methylpropanal oxime

Name of this pathway: Cyanoamino acid metabolism - Methylobacterium mesophilicum
KEGG pathway mmes00460
Class: Metabolism > Metabolism of other amino acids

Related pathways:
- Alanine, aspartate and glutamate metabolism; Glycine, serine and threonine metabolism; Cysteine and methionine metabolism; Valine, leucine and isoleucine biosynthesis; Tyrosine metabolism; Phenylalanine metabolism; beta-Alanine metabolism; Selenocompound metabolism; D-Amino acid metabolism; Glutathione metabolism; Nitrogen metabolism
